One subsystem of Lelliottia_amnigena_S28_bc28__testmultiplegenomes_RAST_fbamodel_SEED_model (TheMEMOLab/SalmonMicrobialGenomeAtlas_SMGA), a genome-scale metabolic model of Lelliottia amnigena: 10 reactions and 24 genes.
The model file names no subsystems; reactions are grouped by the subsystem or pathway that their identifiers have in BiGG, VMH, KEGG or MetaCyc, so a group may be only a fragment of its pathway.

reaction | equation | compartment | EC | gene rule | PMID
isocitrate glyoxylate lyase succinate forming | Isocitrate → Succinate + Glyoxalate | cytosol_0 | 4.1.3.1 | Lelliottia_amnigena_S28_bc28__testmultiplegenomes.RAST.CDS.2044 | -
Glycolate:NAD+ oxidoreductase | NADH + Glyoxalate + H+ → NAD + Glycolate | cytosol_0 | 1.1.1.26, 1.1.1.29, 1.1.99.14 | Lelliottia_amnigena_S28_bc28__testmultiplegenomes.RAST.CDS.687 | -
4 hydroxy 2 oxoglutarate glyoxylate lyase pyruvate forming | 4-Hydroxy-2-oxoglutarate ⇌ Pyruvate + Glyoxalate | cytosol_0 | 4.1.3.16, 4.1.3.42 | Lelliottia_amnigena_S28_bc28__testmultiplegenomes.RAST.CDS.4286 and Lelliottia_amnigena_S28_bc28__testmultiplegenomes.RAST.CDS.4286 | -
hydrogen-peroxide:hydrogen-peroxide oxidoreductase | 2 H2O + O2 → 2 H2O2 | cytosol_0 | 1.11.1.21, 1.11.1.6 | Lelliottia_amnigena_S28_bc28__testmultiplegenomes.RAST.CDS.2441 or Lelliottia_amnigena_S28_bc28__testmultiplegenomes.RAST.CDS.497 | -
Glycerate NAD plus oxidoreductase | NAD + Glycerate ⇌ NADH + H+ + Tartronate semialdehyde | cytosol_0 | 1.1.1.60 | Lelliottia_amnigena_S28_bc28__testmultiplegenomes.RAST.CDS.2960 | -
Glycerate NADP plus oxidoreductase | NADP + Glycerate ⇌ NADPH + H+ + Tartronate semialdehyde | cytosol_0 | 1.1.1.60 | Lelliottia_amnigena_S28_bc28__testmultiplegenomes.RAST.CDS.2960 | -
glycolaldehyde:NAD+ oxidoreductase | H2O + NAD + Glycolaldehyde → NADH + 2 H+ + Glycolate | cytosol_0 | 1.2.1.21 | Lelliottia_amnigena_S28_bc28__testmultiplegenomes.RAST.CDS.111 or Lelliottia_amnigena_S28_bc28__testmultiplegenomes.RAST.CDS.110 | -
10-Formyltetrahydrofolate amidohydrolase | H2O + 10-Formyltetrahydrofolate → Formate + H+ + Tetrahydrofolate | cytosol_0 | 3.5.1.10 | Lelliottia_amnigena_S28_bc28__testmultiplegenomes.RAST.CDS.4403 or Lelliottia_amnigena_S28_bc28__testmultiplegenomes.RAST.CDS.4402 | -
Formate:NAD+ oxidoreductase | NAD + Formate → NADH + CO2 | cytosol_0 | 1.17.1.9, 1.2.1.2 | (Lelliottia_amnigena_S28_bc28__testmultiplegenomes.RAST.CDS.4688 or Lelliottia_amnigena_S28_bc28__testmultiplegenomes.RAST.CDS.433) or Lelliottia_amnigena_S28_bc28__testmultiplegenomes.RAST.CDS.2381 or (Lelliottia_amnigena_S28_bc28__testmultiplegenomes.RAST.CDS.4685 or Lelliottia_amnigena_S28_bc28__testmultiplegenomes.RAST.CDS.4686) or Lelliottia_amnigena_S28_bc28__testmultiplegenomes.RAST.CDS.4365 or (Lelliottia_amnigena_S28_bc28__testmultiplegenomes.RAST.CDS.435 or Lelliottia_amnigena_S28_bc28__testmultiplegenomes.RAST.CDS.2384 or Lelliottia_amnigena_S28_bc28__testmultiplegenomes.RAST.CDS.436 or Lelliottia_amnigena_S28_bc28__testmultiplegenomes.RAST.CDS.2383) or (Lelliottia_amnigena_S28_bc28__testmultiplegenomes.RAST.CDS.434 or Lelliottia_amnigena_S28_bc28__testmultiplegenomes.RAST.CDS.4687) or Lelliottia_amnigena_S28_bc28__testmultiplegenomes.RAST.CDS.2382 | -
2-Phosphoglycolate phosphohydrolase | H2O + 2-Phosphoglycolate → Phosphate + Glycolate | cytosol_0 | 3.1.3.18 | Lelliottia_amnigena_S28_bc28__testmultiplegenomes.RAST.CDS.2709 | -

Subsystem: Glyoxylate and dicarboxylate metabolism